A KEGG organism pathway
Organism: Ornithinimicrobium pratense (Prokaryotes > Bacteria > Actinomycetota > Ornithinimicrobium)
The steps and any description are KEGG's general ones. This genome's genes are matched to them by orthology.

Reactions:
1-Hydroxymethylnaphthalene => 1-Naphthaldehyde. 1-Hydroxymethylnaphthalene + NAD+ <=> 1-Naphthaldehyde + NADH + H+ (R06917, EC 1.1.1.1). Catalysed by alcohol dehydrogenase, propanol-preferring: FY030_04600.
(2-Naphthyl)methanol => 2-Naphthaldehyde. (2-Naphthyl)methanol + NAD+ <=> 2-Naphthaldehyde + NADH + H+ (R06927, EC 1.1.1.1). Catalysed by alcohol dehydrogenase, propanol-preferring: FY030_04600.

This pathway is Naphthalene degradation - Ornithinimicrobium pratense.
KEGG pathway serw00626
Class: Metabolism > Xenobiotics biodegradation and metabolism
